Organism: Lodderomyces elongisporus NRRL YB-4239. Proteins placed by automatic annotation (unreviewed entries).

Other members. Genes: LELG_02174 (A5DXT7)

Pathway: protein lipoylation via exogenous pathway (protein modification) in Lodderomyces elongisporus NRRL YB-4239.
